# Steroid degradation - Pseudomonas fortuita
KEGG pathway pfou00984
Organism: Pseudomonas fortuita (Prokaryotes > Bacteria > other Gammaproteobacteria > Pseudomonas)
The steps and any description are KEGG's general ones. This genome's genes are matched to them by orthology.
Class: Metabolism > Xenobiotics biodegradation and metabolism

Reactions
- Androstenedione => Androsta-1,4-diene-3,17-dione. Androstenedione + Acceptor <=> Androsta-1,4-diene-3,17-dione + Reduced acceptor (R09884, EC 1.3.99.4). Catalysed by 3-oxosteroid 1-dehydrogenase: OZ911_14110.
- Androsta-1,4-diene-3,17-dione => 9alpha-Hydroxyandrosta-1,4-diene-3,17-dione. Androsta-1,4-diene-3,17-dione + 2 Reduced ferredoxin + 2 H+ + Oxygen <=> 9alpha-Hydroxyandrosta-1,4-diene-3,17-dione + 2 Oxidized ferredoxin + H2O (R09860, EC 1.14.15.30). Catalysed by 3-ketosteroid 9alpha-monooxygenase subunit A: OZ911_14335; 3-ketosteroid 9alpha-monooxygenase subunit B: OZ911_14120.
- 3-Hydroxy-9,10-secoandrosta-1,3,5(10)-triene-9,17-dione => 3,4-Dihydroxy-9,10-secoandrosta-1,3,5(10)-triene-9,17-dione. 3-Hydroxy-9,10-secoandrosta-1,3,5(10)-triene-9,17-dione + Reduced FMN + Oxygen <=> 3,4-Dihydroxy-9,10-secoandrosta-1,3,5(10)-triene-9,17-dione + FMN + H2O (R09819, EC 1.14.14.12). Catalysed by 3-hydroxy-9,10-secoandrosta-1,3,5(10)-triene-9,17-dione monooxygenase: OZ911_14105; 3-hydroxy-9,10-secoandrosta-1,3,5(10)-triene-9,17-dione monooxygenase reductase component: OZ911_14090, OZ911_16780.
- 3,4-Dihydroxy-9,10-secoandrosta-1,3,5(10)-triene-9,17-dione => 3-Hydroxy-5,9,17-trioxo-4,5:9,10-disecoandrosta-1(10),2-dien-4-oate. 3,4-Dihydroxy-9,10-secoandrosta-1,3,5(10)-triene-9,17-dione + Oxygen <=> 3-Hydroxy-5,9,17-trioxo-4,5:9,10-disecoandrosta-1(10),2-dien-4-oate (R04597, EC 1.13.11.25). Catalysed by 3,4-dihydroxy-9,10-secoandrosta-1,3,5(10)-triene-9,17-dione 4,5-dioxygenase: OZ911_14245.
- 3-Hydroxy-5,9,17-trioxo-4,5:9,10-disecoandrosta-1(10),2-dien-4-oate => 3-[(3aS,4S,7aS)-7a-Methyl-1,5-dioxo-octahydro-1H-inden-4-yl]propanoate. 3-Hydroxy-5,9,17-trioxo-4,5:9,10-disecoandrosta-1(10),2-dien-4-oate + H2O <=> 3-[(3aS,4S,7aS)-7a-Methyl-1,5-dioxo-octahydro-1H-inden-4-yl]propanoate + (2Z,4Z)-2-Hydroxyhexa-2,4-dienoate (R09883, EC 3.7.1.17). Catalysed by 4,5:9,10-diseco-3-hydroxy-5,9,17-trioxoandrosta-1(10),2-diene-4-oate hydrolase: OZ911_14190.
- 3-[(3aS,4S,7aS)-7a-Methyl-1,5-dioxo-octahydro-1H-inden-4-yl]propanoate => 3-[(3aS,4S,7aS)-7a-Methyl-1,5-dioxo-octahydro-1H-inden-4-yl]propanoyl-CoA. ATP + 3-[(3aS,4S,7aS)-7a-Methyl-1,5-dioxo-octahydro-1H-inden-4-yl]propanoate + CoA <=> AMP + Diphosphate + 3-[(3aS,4S,7aS)-7a-Methyl-1,5-dioxo-octahydro-1H-inden-4-yl]propanoyl-CoA (R10769, EC 6.2.1.41). Catalysed by HIP---CoA ligase: OZ911_14125.
- 3-[(3aS,4S,7aS)-7a-Methyl-1,5-dioxo-octahydro-1H-inden-4-yl]propanoyl-CoA <=> 3-[(3aS,4S,5R,7aS)-5-Hydroxy-7a-methyl-1-oxooctahydro-1H-inden-4-yl]propanoyl-CoA (R13475, EC 1.1.-.-). Catalysed by hydroxylacyl dehydrogenase: OZ911_14295.
- (2E)-3-[(3aS,4S,5R,7aS)-5-Hydroxy-7a-methyl-1-oxooctahydro-1H-inden-4-yl]prop-2-enoyl-CoA => 3-[(3aS,4S,5R,7aS)-5-Hydroxy-7a-methyl-1-oxooctahydro-1H-inden-4-yl]-3-hydroxypropanoyl-CoA. (2E)-3-[(3aS,4S,5R,7aS)-5-Hydroxy-7a-methyl-1-oxooctahydro-1H-inden-4-yl]prop-2-enoyl-CoA + H2O <=> 3-[(3aS,4S,5R,7aS)-5-Hydroxy-7a-methyl-1-oxooctahydro-1H-inden-4-yl]-3-hydroxypropanoyl-CoA (R13477, EC 4.2.1.-). Catalysed by enoyl-CoA hydratase: OZ911_14300.
- 3-[(3aS,4S,5R,7aS)-5-Hydroxy-7a-methyl-1-oxooctahydro-1H-inden-4-yl]-3-hydroxypropanoyl-CoA <=> 3-[(3aS,4S,5R,7aS)-5-Hydroxy-7a-methyl-1-oxooctahydro-1H-inden-4-yl]-3-oxopropanoyl-CoA (R13478). Catalysed by 3-hydroxyl acyl-CoA dehydrogenase: OZ911_14290.
- 3-[(3aS,4S,5R,7aS)-5-Hydroxy-7a-methyl-1-oxooctahydro-1H-inden-4-yl]-3-oxopropanoyl-CoA => Acetyl-CoA + (3aS,4S,5R,7aS)-5-Hydroxy-7a-methyl-1-oxooctahydro-1H-indene-4-carboxyl-CoA. 3-[(3aS,4S,5R,7aS)-5-Hydroxy-7a-methyl-1-oxooctahydro-1H-inden-4-yl]-3-oxopropanoyl-CoA + CoA <=> (3aS,4S,5R,7aS)-5-Hydroxy-7a-methyl-1-oxooctahydro-1H-indene-4-carboxyl-CoA + Acetyl-CoA (R13479, EC 2.3.1.16). Catalysed by acetyl-CoA acyltransferase: fadA (OZ911_08075), OZ911_09445, OZ911_14285, OZ911_14305.
- (3aS,4S,5R,7aS)-5-Hydroxy-7a-methyl-1-oxooctahydro-1H-indene-4-carboxyl-CoA <=> (7aS)-7a-Methyl-1,5-dioxo-2,3,5,6,7,7a-hexahydro-1H-indene-4-carboxyl-CoA (R13480). Catalysed by hydroxylacyl dehydrogenase: OZ911_14295; acyl-CoA dehydrogenase: OZ911_14265.
- (7aS)-7a-Methyl-1,5-dioxo-2,3,5,6,7,7a-hexahydro-1H-indene-4-carboxyl-CoA => (3R)-2-(2-carboxyethyl)-3-methyl-6-oxocyclohex-1-ene-1-carboxyl-CoA. (7aS)-7a-Methyl-1,5-dioxo-2,3,5,6,7,7a-hexahydro-1H-indene-4-carboxyl-CoA + H2O <=> (3R)-2-(2-carboxyethyl)-3-methyl-6-oxocyclohex-1-ene-1-carboxyl-CoA (R13481, EC 4.1.-.-). Catalysed by HIEC-CoA hydrolase: OZ911_14270.
- (3R)-2-(2-carboxyethyl)-3-methyl-6-oxocyclohex-1-ene-1-carboxyl-CoA => 9-Carboxy-6-methyl-3,7-dioxononanoyl-CoA. (3R)-2-(2-carboxyethyl)-3-methyl-6-oxocyclohex-1-ene-1-carboxyl-CoA + H2O <=> 9-Carboxy-6-methyl-3,7-dioxononanoyl-CoA (R13482, EC 4.1.-.-). Catalysed by COCHEA-CoA hydrolase alpha subunit: OZ911_14250; COCHEA-CoA hydrolase beta subunit: OZ911_14255.
- 9-Carboxy-6-methyl-3,7-dioxononanoyl-CoA => Acetyl-CoA + 7-Carboxy-4-methyl-5-oxoheptanoyl-CoA. 9-Carboxy-6-methyl-3,7-dioxononanoyl-CoA + CoA <=> 7-Carboxy-4-methyl-5-oxoheptanoyl-CoA + Acetyl-CoA (R13483, EC 2.3.1.16). Catalysed by acetyl-CoA acyltransferase: fadA, OZ911_09445, OZ911_14285, OZ911_14305.
- 7-Carboxy-4-methyl-5-oxoheptanoyl-CoA => (2E)-7-Carboxy-4-methyl-5-oxohept-2-enoyl-CoA. 7-Carboxy-4-methyl-5-oxoheptanoyl-CoA + Acceptor <=> (2E)-7-Carboxy-4-methyl-5-oxohept-2-enoyl-CoA + Reduced acceptor (R13484, EC 1.3.99.-). Catalysed by acyl-CoA dehydrogenase: OZ911_14275; acyl-CoA dehydrogenase: OZ911_14280.
- (2E)-7-Carboxy-4-methyl-5-oxohept-2-enoyl-CoA => 7-Carboxy-3-hydroxy-4-methyl-5-oxoheptanoyl-CoA. (2E)-7-Carboxy-4-methyl-5-oxohept-2-enoyl-CoA + H2O <=> 7-Carboxy-3-hydroxy-4-methyl-5-oxoheptanoyl-CoA (R13485, EC 4.2.1.-). Catalysed by enoyl-CoA hydratase: OZ911_14260.
- (25S)-3-Oxocholest-4-en-26-oyl-CoA => 3-Oxocholest-4,24-dien-26-oyl-CoA. (25S)-3-Oxocholest-4-en-26-oyl-CoA + Acceptor <=> 3-Oxocholest-4,24-dien-26-oyl-CoA + Reduced acceptor (R13463, EC 1.3.99.-). Catalysed by 3-oxocholest-4-en-26-oyl-CoA dehydrogenase alpha subunit: OZ911_14160; 3-oxocholest-4-en-26-oyl-CoA dehydrogenase beta subunit: OZ911_14145.
- 2-Hydroxy-cis-hex-2,4-dienoate => 4-Hydroxy-2-oxohexanoic acid. 2-Hydroxy-cis-hex-2,4-dienoate + H2O <=> 4-Hydroxy-2-oxohexanoic acid (R05864, EC 4.2.1.132). Catalysed by 2-oxopent-4-enoate/cis-2-oxohex-4-enoate hydratase: OZ911_14080.
- 4-Hydroxy-2-oxohexanoic acid => Pyruvate + Propanal. Propanal + Pyruvate <=> 4-Hydroxy-2-oxohexanoic acid (R05298, EC 4.1.3.43). Catalysed by 4-hydroxy-2-oxovalerate/4-hydroxy-2-oxohexanoate aldolase: dmpG (OZ911_14070).
- Propanal <=> Propanoyl-CoA. Propanal + NAD+ + CoA <=> Propanoyl-CoA + NADH + H+ (R09097, EC 1.2.1.87). Catalysed by acetaldehyde/propanal dehydrogenase: OZ911_14075.
- 5alpha-Androstane-3,17-dione => Androstenedione. 5alpha-Androstane-3,17-dione + Acceptor <=> Androstenedione + Reduced acceptor (R01834, EC 1.3.99.5). Catalysed by 3-oxo-5alpha-steroid 4-dehydrogenase: OZ911_14115.
- 3,24-Dioxocholest-4-en-26-oyl-CoA => Propanoyl-CoA + 3-Oxochol-4-en-24-oyl-CoA. 3,24-Dioxocholest-4-en-26-oyl-CoA + CoA <=> 3-Oxochol-4-en-24-oyl-CoA + Propanoyl-CoA (R13467, EC 2.3.1.16). Catalysed by acetyl-CoA acyltransferase: fadA, OZ911_09445, OZ911_14285, OZ911_14305.
- 3,22-Dioxochol-4-en-24-oyl-CoA => Acetyl-CoA + 3-Oxopregnene-20-carboxyl-CoA. 3,22-Dioxochol-4-en-24-oyl-CoA + CoA <=> 3-Oxopregnene-20-carboxyl-CoA + Acetyl-CoA (R13471, EC 2.3.1.16). Catalysed by acetyl-CoA acyltransferase: fadA, OZ911_09445, OZ911_14285, OZ911_14305.
- 3-Oxo-4,17-pregnadiene-20-carboxyl-CoA => 17-Hydroxy-3-oxo-4-pregnene-20-carboxyl-CoA. 3-Oxo-4,17-pregnadiene-20-carboxyl-CoA + H2O <=> 17-Hydroxy-3-oxo-4-pregnene-20-carboxyl-CoA (R13473, EC 4.2.1.-). Catalysed by 3-oxo-4,17-pregnadiene-20-carboxyl-CoA hydratase alpha subunit: OZ911_14140; 3-oxo-4,17-pregnadiene-20-carboxyl-CoA hydratase beta subunit: OZ911_14150.
- 17-Hydroxy-3-oxo-4-pregnene-20-carboxyl-CoA => Propanoyl-CoA + Androstenedione. 17-Hydroxy-3-oxo-4-pregnene-20-carboxyl-CoA <=> Androstenedione + Propanoyl-CoA (R13474, EC 4.1.3.-). Catalysed by 17-hydroxy-3-oxo-4-pregnene-20-carboxyl-CoA lyase: OZ911_14155.
